# Cell wall organisation > hemicellulose > arabinogalactan

Organism: Daucus carota
Source: MapMan bin assignment (PLAZA 5.0)

Cell wall organisation > hemicellulose > arabinogalactan > biosynthesis (12):
DCAR_001482 DCAR_023124 DCAR_017166 DCAR_012945 DCAR_022568 DCAR_024430 DCAR_014790 DCAR_019272 DCAR_012184 DCAR_013971 DCAR_013071 DCAR_007727

Cell wall organisation > hemicellulose > arabinogalactan > modification (1):
DCAR_010819

Identifier: 21.2.5
Parent bin: Cell wall organisation > hemicellulose
Child terms with annotated genes: Cell wall organisation > hemicellulose > arabinogalactan > biosynthesis (12); Cell wall organisation > hemicellulose > arabinogalactan > modification (1)
